N-acetylmuramate degradation in Coprobacter fastidiosus NSB1 = JCM 33896

Class: Amino-sugar metabolism. Proteins placed by automatic annotation (unreviewed entries).

Member: N-acetylmuramic acid 6-phosphate etherase (EC 4.2.1.126). Genes: murQ (BC742_0901, A0A495WE59)
  N-acetyl-D-muramate 6-phosphate + H2O = N-acetyl-D-glucosamine 6-phosphate + (R)-lactate [RHEA:26410]
